A KEGG organism pathway
Organism: Paraburkholderia dioscoreae (Prokaryotes > Bacteria > Betaproteobacteria > Paraburkholderia)
Genes are placed on KEGG's reference pathway by orthology. The organism may not use every step.

## Reaction sequence 1
Step 1: Pyruvate + Thiamin diphosphate => 2-(alpha-Hydroxyethyl)thiamine diphosphate. Pyruvate + Thiamin diphosphate <=> 2-(alpha-Hydroxyethyl)thiamine diphosphate + CO2 (R00014, EC 1.2.4.1). Catalysed by pyruvate dehydrogenase E1 component: aceE (PDMSB3_2878), aceE (PDMSB3_4374).
Step 2: 2-(alpha-Hydroxyethyl)thiamine diphosphate + Enzyme N6-(lipoyl)lysine <=> [Dihydrolipoyllysine-residue acetyltransferase] S-acetyldihydrolipoyllysine + Thiamin diphosphate (R03270, EC 1.2.4.1). Catalysed by pyruvate dehydrogenase E1 component: aceE.
Step 3: [Dihydrolipoyllysine-residue acetyltransferase] S-acetyldihydrolipoyllysine => Acetyl-CoA + Enzyme N6-(dihydrolipoyl)lysine. Acetyl-CoA + Enzyme N6-(dihydrolipoyl)lysine <=> CoA + [Dihydrolipoyllysine-residue acetyltransferase] S-acetyldihydrolipoyllysine (R02569, EC 2.3.1.12). Catalysed by pyruvate dehydrogenase E2 component (dihydrolipoyllysine-residue acetyltransferase): aceF (PDMSB3_2877), acoC (PDMSB3_3136.1).
Alternative to steps 1-3: Pyruvate => Acetyl-CoA. Pyruvate + CoA + NAD+ <=> Acetyl-CoA + CO2 + NADH + H+ (R00209, EC 1.2.1.104). Catalysed by pyruvate dehydrogenase E1 component: aceE; dihydrolipoyl dehydrogenase: odhL (PDMSB3_1705), lpd (PDMSB3_2810.1), PDMSB3_2876; pyruvate dehydrogenase E2 component (dihydrolipoyllysine-residue acetyltransferase): aceF, acoC.
Step 4: Enzyme N6-(dihydrolipoyl)lysine <=> Enzyme N6-(lipoyl)lysine. Enzyme N6-(dihydrolipoyl)lysine + NAD+ <=> Enzyme N6-(lipoyl)lysine + NADH + H+ (R07618, EC 1.8.1.4). Catalysed by dihydrolipoyl dehydrogenase: odhL, lpd, PDMSB3_2876.

## Reaction sequence 2
Step 1: Octanoyl-[acp] => [Lipoyl-carrier protein E2]-N6-octanoyl-L-lysine. Octanoyl-[acp] + Lipoyl-carrier protein E2 <=> [Lipoyl-carrier protein E2]-N6-octanoyl-L-lysine + Acyl-carrier protein (R12427, EC 2.3.1.181). Catalysed by lipoyl(octanoyl) transferase: lipB (PDMSB3_0327).
Step 2: [Lipoyl-carrier protein E2]-N6-octanoyl-L-lysine => Enzyme N6-(dihydrolipoyl)lysine. [Lipoyl-carrier protein E2]-N6-octanoyl-L-lysine + [Fe-S] cluster scaffold protein carrying a [4Fe-4S]2+ cluster + 2 S-Adenosyl-L-methionine + 2 Reduced [2Fe-2S] ferredoxin + 8 H+ <=> Enzyme N6-(dihydrolipoyl)lysine + [Fe-S] cluster scaffold protein + 2 Hydrogen sulfide + 4 Fe2+ + 2 L-Methionine + 2 5'-Deoxyadenosine + 2 Oxidized [2Fe-2S] ferredoxin (R12423, EC 2.8.1.8). Catalysed by lipoyl synthase: lipA (PDMSB3_0328), lipA (PDMSB3_3135.1).
Step 3: From the substrate of step 1: Octanoyl-[acp] => [Glycine cleavage system H]-N6-octanoyl-L-lysine. Octanoyl-[acp] + Glycine cleavage system H <=> [Glycine cleavage system H]-N6-octanoyl-L-lysine + Acyl-carrier protein (R12428, EC 2.3.1.181). Catalysed by lipoyl(octanoyl) transferase: lipB.
Step 4: [Glycine cleavage system H]-N6-octanoyl-L-lysine => Dihydrolipoylprotein. [Glycine cleavage system H]-N6-octanoyl-L-lysine + [Fe-S] cluster scaffold protein carrying a [4Fe-4S]2+ cluster + 2 S-Adenosyl-L-methionine + 2 Reduced [2Fe-2S] ferredoxin + 8 H+ <=> Dihydrolipoylprotein + [Fe-S] cluster scaffold protein + 2 Hydrogen sulfide + 4 Fe2+ + 2 L-Methionine + 2 5'-Deoxyadenosine + 2 Oxidized [2Fe-2S] ferredoxin (R12424, EC 2.8.1.8). Catalysed by lipoyl synthase: lipA.

## Reaction sequence 3
Step 1: Glycine + Lipoylprotein <=> [Protein]-S8-aminomethyldihydrolipoyllysine + CO2 (R03425, EC 1.4.4.2). Catalysed by glycine cleavage system P protein (glycine dehydrogenase): gcvP (PDMSB3_4281); glycine cleavage system P protein (glycine dehydrogenase) subunit 1: PDMSB3_3317.1; glycine cleavage system P protein (glycine dehydrogenase) subunit 2: gcvPB (PDMSB3_3318.1).
Step 2: [Protein]-S8-aminomethyldihydrolipoyllysine + Tetrahydrofolate <=> Dihydrolipoylprotein + 5,10-Methylenetetrahydrofolate + Ammonia (R04125, EC 2.1.2.10). Catalysed by glycine cleavage system T protein (aminomethyltransferase): gcvT (PDMSB3_4279).
Step 3: Dihydrolipoylprotein <=> Lipoylprotein. Dihydrolipoylprotein + NAD+ <=> Lipoylprotein + NADH + H+ (R03815, EC 1.8.1.4). Catalysed by dihydrolipoyl dehydrogenase: odhL, lpd, PDMSB3_2876.
Step 4: From the substrate of step 2: Glycine + Tetrahydrofolate => Ammonia + 5,10-Methylenetetrahydrofolate. Glycine + Tetrahydrofolate + NAD+ <=> 5,10-Methylenetetrahydrofolate + Ammonia + CO2 + NADH + H+ (R01221, EC 1.4.1.27). Catalysed by glycine cleavage system P protein (glycine dehydrogenase): gcvP; glycine cleavage system P protein (glycine dehydrogenase) subunit 1: PDMSB3_3317.1; glycine cleavage system P protein (glycine dehydrogenase) subunit 2: gcvPB; dihydrolipoyl dehydrogenase: odhL, lpd, PDMSB3_2876; glycine cleavage system T protein (aminomethyltransferase): gcvT; glycine cleavage system H protein: gcvH (PDMSB3_4280).

## Further reactions
2-Oxoglutarate + Thiamin diphosphate => 3-Carboxy-1-hydroxypropyl-ThPP. 2-Oxoglutarate + Thiamin diphosphate <=> 3-Carboxy-1-hydroxypropyl-ThPP + CO2 (R00621, EC 1.2.4.2). Catalysed by 2-oxoglutarate dehydrogenase E1 component: sucA (PDMSB3_1703).
3-Carboxy-1-hydroxypropyl-ThPP + Enzyme N6-(lipoyl)lysine <=> [Dihydrolipoyllysine-residue succinyltransferase] S-succinyldihydrolipoyllysine + Thiamin diphosphate (R03316, EC 1.2.4.2). Catalysed by 2-oxoglutarate dehydrogenase E1 component: sucA.
[Dihydrolipoyllysine-residue succinyltransferase] S-glutaryldihydrolipoyllysine => Enzyme N6-(dihydrolipoyl)lysine + Glutaryl-CoA. Glutaryl-CoA + Enzyme N6-(dihydrolipoyl)lysine <=> CoA + [Dihydrolipoyllysine-residue succinyltransferase] S-glutaryldihydrolipoyllysine (R02571, EC 2.3.1.61). Catalysed by 2-oxoglutarate dehydrogenase E2 component (dihydrolipoamide succinyltransferase): sucB (PDMSB3_1704).
[Dihydrolipoyllysine-residue succinyltransferase] S-succinyldihydrolipoyllysine => Succinyl-CoA + Enzyme N6-(dihydrolipoyl)lysine. Succinyl-CoA + Enzyme N6-(dihydrolipoyl)lysine <=> CoA + [Dihydrolipoyllysine-residue succinyltransferase] S-succinyldihydrolipoyllysine (R02570, EC 2.3.1.61). Catalysed by 2-oxoglutarate dehydrogenase E2 component (dihydrolipoamide succinyltransferase): sucB.

The pathway described above: Lipoic acid metabolism - Paraburkholderia dioscoreae
KEGG pathway pdio00785
Class: Metabolism > Metabolism of cofactors and vitamins

## Modules complete in this genome
Glycine cleavage system (M00621)
Pyruvate oxidation, pyruvate => acetyl-CoA (M00307)
Lipoic acid biosynthesis, plants and bacteria, octanoyl-ACP => dihydrolipoyl-E2/H (M00881)
